MapMan bin: Chromatin organisation > chromatin structure > DNA wrapping > histone (H2B)
Species: Setaria viridis
Database: MapMan bin assignment (PLAZA 5.0)
Identifier: 12.1.1.2
Parent bin: Chromatin organisation > chromatin structure > DNA wrapping

Genes assigned to this bin (10):
LOC117840306, LOC117843631, LOC117846330, LOC117848396, LOC117850930, LOC117854425, LOC117855971, LOC117856004, LOC117858114, LOC117862271
